Organism: Pseudodesulfovibrio cashew. Proteins placed by automatic annotation (unreviewed entries).

Sub-pathway: cob(II)yrinate a,c-diamide from sirohydrochlorin (anaerobic route)
Step 6 of 10: cobalt-precorrin-5B (C(1))-methyltransferase (EC 2.1.1.195). Genes: cbiD (GM415_02975, A0A6I6JDN2)
  Co-precorrin-5B + S-adenosyl-L-methionine = Co-precorrin-6A + S-adenosyl-L-homocysteine [RHEA:26285]
Step 10 of 10: cobyrinate a,c-diamide synthase (glutamine-hydrolyzing) (EC 6.3.5.11). Genes: cbiA (GM415_02155, A0A6I6JG22), cbiA (GM415_07950, A0A6I6JIC5)
  cob(II)yrinate + 2 L-glutamine + 2 ATP + 2 H2O = cob(II)yrinate a,c diamide + 2 L-glutamate + 2 ADP + 2 phosphate + 2 H(+) [RHEA:26289]

Sub-pathway: adenosylcobalamin from cob(II)yrinate a,c-diamide
Step 5 of 7: adenosylcobinamide-phosphate guanylyltransferase (EC 2.7.7.62); adenosylcobinamide kinase (EC 2.7.1.156). Genes: GM415_08460 (A0A6I6JGL4)
  adenosylcob(III)inamide phosphate + GTP + H(+) = adenosylcob(III)inamide-GDP + diphosphate [RHEA:22712]
  adenosylcob(III)inamide + ATP = adenosylcob(III)inamide phosphate + ADP + H(+) [RHEA:15769]
  adenosylcob(III)inamide + GTP = adenosylcob(III)inamide phosphate + GDP + H(+) [RHEA:15765]
Step 7 of 7: adenosylcobinamide-GDP ribazoletransferase (EC 2.7.8.26). Genes: cobS (GM415_07690, A0A6I6JD24)
  alpha-ribazole + adenosylcob(III)inamide-GDP = adenosylcob(III)alamin + GMP + H(+) [RHEA:16049]
  alpha-ribazole 5'-phosphate + adenosylcob(III)inamide-GDP = adenosylcob(III)alamin 5'-phosphate + GMP + H(+) [RHEA:23560]

Not placed at a step:
Member: threonine-phosphate decarboxylase (EC 4.1.1.81). Genes: cobQ (GM415_07685, A0A6I6JG19)
  O-phospho-L-threonine + H(+) = (R)-1-aminopropan-2-yl phosphate + CO2 [RHEA:11492]
Other members. Genes: cobM (GM415_07190, A0A6I6JFW6), cobJ (GM415_02940, A0A6I6JGI5), cobI (GM415_11485, A0A6I6JI36), cobD (GM415_13820, A0A6I6JJA9), GM415_15835 (A0A6I6JN20), cbiE (GM415_03005, A0A6I6JN63)

Pathway: adenosylcobalamin biosynthesis (cofactor biosynthesis) in Pseudodesulfovibrio cashew.
